RNA biosynthesis > RNA polymerase II-dependent transcription > transcription co-activation > SAGA complex > SPT recruitment module
Spirodela polyrhiza, MapMan bin assignment (PLAZA 5.0)

Identifier: 15.3.4.3.3
Parent bin: RNA biosynthesis > RNA polymerase II-dependent transcription > transcription co-activation > SAGA complex
Child terms with annotated genes: RNA biosynthesis > RNA polymerase II-dependent transcription > transcription co-activation > SAGA complex > SPT recruitment module > assembly platform component TRA1 (1); RNA biosynthesis > RNA polymerase II-dependent transcription > transcription co-activation > SAGA complex > SPT recruitment module > component ADA1 (5); RNA biosynthesis > RNA polymerase II-dependent transcription > transcription co-activation > SAGA complex > SPT recruitment module > component HAF/TAF1 (2); RNA biosynthesis > RNA polymerase II-dependent transcription > transcription co-activation > SAGA complex > SPT recruitment module > component SPT3/TAF13 (1)

RNA biosynthesis > RNA polymerase II-dependent transcription > transcription co-activation > SAGA complex > SPT recruitment module > assembly platform component TRA1 (1):
Spipo17G0030100

RNA biosynthesis > RNA polymerase II-dependent transcription > transcription co-activation > SAGA complex > SPT recruitment module > component ADA1 (5):
Spipo10G0008800 Spipo12G0057000 Spipo12G0057100 Spipo28G0019900 Spipo3G0105400

RNA biosynthesis > RNA polymerase II-dependent transcription > transcription co-activation > SAGA complex > SPT recruitment module > component HAF/TAF1 (2):
Spipo1G0044000, Spipo4G0044900

RNA biosynthesis > RNA polymerase II-dependent transcription > transcription co-activation > SAGA complex > SPT recruitment module > component SPT3/TAF13 (1):
Spipo18G0031600
